DUMP biosynthesis in Lodderomyces orthopsilosis Co 90-125

Class: Pyrimidine metabolism. Proteins placed by automatic annotation (unreviewed entries).

Sub-pathway: dUMP from dCTP (dUTP route)
Step 2 of 2: dUTP diphosphatase (EC 3.6.1.23). Genes: CORT_0B10200 (H8X203)
  dUTP + H2O = dUMP + diphosphate + H(+) [RHEA:10248]
